A KEGG organism pathway
Organism: Herbaspirillum frisingense (Prokaryotes > Bacteria > Betaproteobacteria > Herbaspirillum)
The steps and any description are KEGG's general ones. This genome's genes are matched to them by orthology.

Genes:
- ssb (G5S34_21495): single-stranded DNA-binding protein [K03111]
- recO (G5S34_10680): DNA repair protein RecO [K03584]
- recR (G5S34_19920): recombination protein RecR [K06187]
- recA (G5S34_03495): recombinase RecA [K03553]
- polA (G5S34_02185): DNA polymerase I [K02335; EC 2.7.7.7]
- ruvA (G5S34_02005): Holliday junction branch migration protein RuvA [K03550]
- ruvB (G5S34_02010): Holliday junction branch migration DNA helicase RuvB [K03551; EC 5.6.2.4]
- ruvC (G5S34_01995): crossover junction endodeoxyribonuclease RuvC [K01159; EC 3.1.21.10]
- recG (G5S34_06300): ATP-dependent DNA helicase RecG [K03655; EC 5.6.2.4]
- dnaE (G5S34_19345): DNA polymerase III subunit alpha [K02337; EC 2.7.7.7]
- G5S34_00015: DNA polymerase III subunit beta [K02338; EC 2.7.7.7]
- G5S34_19935: DNA polymerase III subunit gamma/tau [K02343; EC 2.7.7.7]
- G5S34_03195: DNA polymerase III subunit delta [K02340; EC 2.7.7.7]
- G5S34_13895: DNA polymerase III subunit delta' [K02341; EC 2.7.7.7]
- G5S34_17570: 3'-5' exonuclease [K02342; EC 2.7.7.7]
- dnaQ (G5S34_18760): DNA polymerase III subunit epsilon [K02342; EC 2.7.7.7]
- G5S34_07645: DNA polymerase III subunit chi [K02339; EC 2.7.7.7]
- G5S34_23205: primosomal protein N' [K04066; EC 5.6.2.4]
- priB (G5S34_11355): primosomal replication protein N [K02686]

This pathway is Homologous recombination - Herbaspirillum frisingense.
KEGG pathway hfr03440
Class: Genetic Information Processing > Replication and repair

Homologous recombination (HR) is essential for the accurate repair of DNA double-strand breaks (DSBs), potentially lethal lesions. HR takes place in the late S-G2 phase of the cell cycle and involves the generation of a single-stranded region of DNA, followed by strand invasion, formation of a Holliday junction, DNA synthesis using the intact strand as a template, branch migration and resolution. It is investigated that RecA/Rad51 family proteins play a central role. The breast cancer susceptibility protein Brca2 and the RecQ helicase BLM (Bloom syndrome mutated) are tumor suppressors that maintain genome integrity, at least in part, through HR.
